N(7)-methylguanine-tRNA biosynthesis in Anoxybacillus ayderensis

Class: tRNA modification. Proteins placed by automatic annotation (unreviewed entries).

Member: tRNA (guanine(46)-N(7))-methyltransferase (EC 2.1.1.33). Genes: trmB (JV16_01221, A0A0D0HQG5)
  guanosine(46) in tRNA + S-adenosyl-L-methionine = N(7)-methylguanosine(46) in tRNA + S-adenosyl-L-homocysteine [RHEA:42708]
